Organism: Oryza sativa Kitaake
Source: MapMan bin assignment (PLAZA 5.0)

Genes assigned to this bin (2):
- OsKitaake01g308600
- OsKitaake02g309000

MapMan bin: Amino acid metabolism > biosynthesis > glutamate family > histidine > ribose-phosphate diphosphokinase
Identifier: 4.1.1.2.1
Parent bin: Amino acid metabolism > biosynthesis > glutamate family > histidine
